Organism: Cenchrus purpureus
Source: MapMan bin assignment (PLAZA 5.0)

Component (4):
GWHGAORA028484, GWHGAORA028538, GWHGAORA040565, GWHGAORA065254

Component (2):
GWHGAORA027069, GWHGAORA058771

MapMan bin: DNA damage response > homologous recombination repair (HR) > Smc5-Smc6 complex > NSE5-NSE6 subcomplex
Identifier: 14.3.6.3
Parent bin: DNA damage response > homologous recombination repair (HR) > Smc5-Smc6 complex
Child terms with annotated genes: DNA damage response > homologous recombination repair (HR) > Smc5-Smc6 complex > NSE5-NSE6 subcomplex > component NSE5 (4); DNA damage response > homologous recombination repair (HR) > Smc5-Smc6 complex > NSE5-NSE6 subcomplex > component NSE6/SNI1 (2)
